MapMan bin: Cell wall organisation > cutin and suberin > export > suberin/cutin lipid exporter (DSO)
Species: Brassica rapa
Database: MapMan bin assignment (PLAZA 5.0)
Identifier: 21.9.4.1
Parent bin: Cell wall organisation > cutin and suberin > export

Genes assigned to this bin (2):
- BraA06t24531Z
- BraA08t35001Z
